Lipopolysaccharide biosynthesis - Pseudomonas viridinivis
KEGG pathway pvii00540
Organism: Pseudomonas viridinivis (Prokaryotes > Bacteria > other Gammaproteobacteria > Pseudomonas)
The steps and any description are KEGG's general ones. This genome's genes are matched to them by orthology.
Only part of this genome's gene assignments is listed here.
Class: Metabolism > Glycan biosynthesis and metabolism

## KDO2-lipid A biosynthesis, Raetz pathway, LpxL-LpxM type (module M00060, partly present)
Step 1: UDP-N-acetyl-alpha-D-glucosamine => UDP-3-O-(3-hydroxytetradecanoyl)-N-acetylglucosamine. (3R)-3-Hydroxytetradecanoyl-[acyl-carrier protein] + UDP-N-acetyl-alpha-D-glucosamine <=> Acyl-carrier protein + UDP-3-O-(3-hydroxytetradecanoyl)-N-acetylglucosamine (R04567, EC 2.3.1.129). Catalysed by UDP-N-acetylglucosamine acyltransferase: lpxA (AABC73_07180).
Step 2: UDP-3-O-(3-hydroxytetradecanoyl)-N-acetylglucosamine => UDP-3-O-(3-hydroxytetradecanoyl)-D-glucosamine. UDP-3-O-(3-hydroxytetradecanoyl)-N-acetylglucosamine + H2O <=> UDP-3-O-(3-hydroxytetradecanoyl)-D-glucosamine + Acetate (R04587, EC 3.5.1.108). Catalysed by UDP-3-O-[3-hydroxymyristoyl] N-acetylglucosamine deacetylase: lpxC (AABC73_23740).
Step 3: UDP-3-O-(3-hydroxytetradecanoyl)-D-glucosamine => UDP-2,3-bis(3-hydroxytetradecanoyl)glucosamine. Reaction R04550.
Step 4: UDP-2,3-bis(3-hydroxytetradecanoyl)glucosamine => Lipid X. Reaction R04549.
Step 5: UDP-2,3-bis(3-hydroxytetradecanoyl)glucosamine + Lipid X => Lipid A disaccharide. UDP-2,3-bis(3-hydroxytetradecanoyl)glucosamine + Lipid X <=> UDP + Lipid A disaccharide (R04606, EC 2.4.1.182). Catalysed by lipid-A-disaccharide synthase: lpxB (AABC73_07185).
Step 6: Lipid A disaccharide => 2,3,2'3'-Tetrakis(3-hydroxytetradecanoyl)-D-glucosaminyl-1,6-beta-D-glucosamine 1,4'-bisphosphate. ATP + Lipid A disaccharide <=> ADP + 2,3,2'3'-Tetrakis(3-hydroxytetradecanoyl)-D-glucosaminyl-1,6-beta-D-glucosamine 1,4'-bisphosphate (R04657, EC 2.7.1.130). Catalysed by tetraacyldisaccharide 4'-kinase: lpxK (AABC73_20865).
Step 7: 2,3,2'3'-Tetrakis(3-hydroxytetradecanoyl)-D-glucosaminyl-1,6-beta-D-glucosamine 1,4'-bisphosphate => 3-Deoxy-D-manno-octulosonyl-lipid IV(A). 2,3,2'3'-Tetrakis(3-hydroxytetradecanoyl)-D-glucosaminyl-1,6-beta-D-glucosamine 1,4'-bisphosphate + CMP-3-deoxy-D-manno-octulosonate <=> 3-Deoxy-D-manno-octulosonyl-lipid IV(A) + CMP (R04658, EC 2.4.99.12). Catalysed by 3-deoxy-D-manno-octulosonic-acid transferase: waaA (AABC73_02980).
Step 8: 3-Deoxy-D-manno-octulosonyl-lipid IV(A) => KDO2-lipid IVA. 3-Deoxy-D-manno-octulosonyl-lipid IV(A) + CMP-3-deoxy-D-manno-octulosonate <=> KDO2-lipid IVA + CMP (R05074, EC 2.4.99.13). Catalysed by 3-deoxy-D-manno-octulosonic-acid transferase: waaA.
Step 9: KDO2-lipid IVA => Lauroyl-KDO2-lipid IV(A). Reaction R05146.
Step 10: Lauroyl-KDO2-lipid IV(A) => KDO2-lipid A. Reaction R05075.

## Further reactions
- 3-Deoxy-D-manno-octulosonyl-lipid IV(A) + CMP-3-deoxy-D-manno-octulosonate <=> Di[3-deoxy-D-manno-octulosonyl]-lipid IV(A) + CMP (R06285, EC 2.4.99.13). Catalysed by 3-deoxy-D-manno-octulosonic-acid transferase: waaA.

## Other genes on the map
- rfaP (AABC73_02840): lipopolysaccharide core heptose(I) kinase [K02848; EC 2.7.1.235]
